Ethanolamine degradation in Mangrovibacter phragmitis

Class: Amine and polyamine degradation. Proteins placed by automatic annotation (unreviewed entries).

Member: ethanolamine ammonia-lyase (EC 4.3.1.7). Genes: eutB (A9B99_07210, A0A1B7L3U0), eutC (A9B99_07215, A0A1B7L4A6)
  ethanolamine = acetaldehyde + NH4(+) [RHEA:15313]
